One subsystem of 114527.3 (emmamglass/ProbioticsAndWomensHealth), a genome-scale metabolic model of Mogibacterium diversum: 11 reactions and 9 genes.
The model file names no subsystems; reactions are grouped by the subsystem or pathway that their identifiers have in BiGG, VMH, KEGG or MetaCyc, so a group may be only a fragment of its pathway.
Gene identifiers with a prefix, such as mdv:C5Q96_03315, appear to be sequence matches in KEGG and can belong to other species.

- 2-C-methyl-D-erythritol4-phosphate + NADP <-> 1-deoxy-D-xylulose5-phosphate + NADPH + H+ in the cytosol. 1-Deoxy-D-xylulose-5-phosphate isomeroreductase (EC 1.1.1.267), encoded by mdv:C5Q96_03315.
- 2-C-methyl-D-erythritol2-4-cyclodiphosphate + 2 H+ + 2 Reducedferredoxin <-> 1-Hydroxy-2-methyl-2-butenyl 4-diphosphate + H2O + 2 Oxidizedferredoxin in the cytosol. (E)-4-hydroxy-3-methylbut-2-en-1-yl-diphosphate:oxidized ferredoxin (EC 1.17.7.1), encoded by mdv:C5Q96_03305.
- NADH + H+ + 1-Hydroxy-2-methyl-2-butenyl 4-diphosphate -> DMAPP + H2O + NAD in the cytosol. (E)-4-hydroxy-3-methylbut-2-en-1-yl diphosphate reductase (EC 1.17.1.2), encoded by piv:NCTC13079_00754.
- Isopentenyldiphosphate + DMAPP -> PPi + H+ + Geranyldiphosphate in the cytosol. (2E,6E)-farnesyl diphosphate synthetase (EC 2.5.1.1), encoded by mdv:C5Q96_02630.
- Geranyldiphosphate + Isopentenyldiphosphate -> PPi + H+ + Farnesyldiphosphate in the cytosol. (2E,6E)-farnesyl diphosphate synthase (EC 2.5.1.10), encoded by mdv:C5Q96_02630.
- 4 Isopentenyldiphosphate + Farnesyldiphosphate -> all-trans-Heptaprenyl diphosphate + 4 PPi + 4 H+ in the cytosol. Heppp Synthase (EC 2.5.1.30), encoded by mdv:C5Q96_06505 or sth:STH903.
- Isopentenyldiphosphate + Farnesyldiphosphate -> Geranylgeranyl diphosphate + PPi + H+ in the cytosol. Trans,Trans-Farnesyl-Diphosphate:Isopentenyl-Diphosphate Farnesyltranstransferase (EC 2.5.1.29), encoded by mdv:C5Q96_02630.
- NADPH + H+ + 1-Hydroxy-2-methyl-2-butenyl 4-diphosphate -> H2O + NADP + Isopentenyldiphosphate in the cytosol. (E)-4-hydroxy-3-methylbut-2-en-1-yl diphosphate reductase (EC 1.17.1.2), encoded by piv:NCTC13079_00754.
- trans,trans,cis-Geranylgeranyl diphosphate + 7 Isopentenyldiphosphate -> 7 PPi + 7 H+ + Bactoprenyl diphosphate in the cytosol. Di-Trans,Poly-Cis-Decaprenyl-Diphosphate:Isopentenyl-Diphosphate (EC 2.5.1.31), encoded by mdv:C5Q96_03325.
- CMP + 2-C-methyl-D-erythritol2-4-cyclodiphosphate -> 2-phospho-4--cytidine5-diphospho-2-C-methyl-D-erythritol in the cytosol. 2-C-methyl-D-erythritol 2,4-cyclodiphosphate synthase (EC 4.6.1.12), encoded by mdv:C5Q96_00295.
- 4--cytidine5-diphospho-2-C-methyl-D-erythritol + ATP <-> ADP + H+ + 2-phospho-4--cytidine5-diphospho-2-C-methyl-D-erythritol in the cytosol. Cdp-Me Kinase (EC 2.7.1.148), encoded by mdv:C5Q96_07180.

Genes: mdv:C5Q96_03315, mdv:C5Q96_06505, sth:STH903, mdv:C5Q96_03305, mdv:C5Q96_03325, mdv:C5Q96_00295, mdv:C5Q96_07180, piv:NCTC13079_00754, mdv:C5Q96_02630

Subsystem: Terpenoid backbone biosynthesis